A KEGG organism pathway
Organism: Phodopus roborovskii (desert hamster) (Eukaryotes > Animals > Mammals > Rodents)
Genes are placed on KEGG's reference pathway by orthology. The organism may not use every step.

[Interactions and regulation (reference wiring, genes placed by orthology)]
* Apaf1 activates Casp9.
* Casp9 activates Casp3.
* 127216912 [CASP1] activates Bid.
* Tardbp inhibits BOP69_gp13 group (BOP69_gp13, BOP69_gp12, BOP69_gp06, BOP69_gp04, BOP69_gp05, BOP69_gp03, BOP69_gp02, Ndufv1, Ndufv2, Ndufv3, Ndufa2, Ndufa3, Coxfa4, Coxfa4l2, Ndufa5, Ndufa6, Ndufa7, Ndufa8, Ndufa9, Ndufa10, Ndufab1, Ndufa11, Ndufa12, Ndufa13, Ndufb2, Ndufb3, Ndufb4, Ndufb5, Ndufb6, Ndufb7, Ndufb8, Ndufb9, Ndufb10, Ndufb11, Ndufs1, Ndufs2, Ndufs3, Ndufs5, Ndufs6, Ndufs7, Ndufs8, Ndufc1, Ndufc2, 127225561 [NDUFA3], 127227199 [NDUFA4], 127218502 [NDUFA10], 127213479 [NDUFB4], 127227382 [NDUFB4], 127230881 [NDUFB11], 127237386 [NDUFB11], 127231389 [NDUFS5], 127233027 [NDUFS5]).
* Bcl2l1 has lost its interaction with 127222385 [CYC] group (127222385 [CYC], 127231040 [CYC], 127231460 [CYC], 127235691 [CYC]).
* 127222385 [CYC] group activates Casp9.
* Bax indirectly activates 127222385 [CYC] group.
* Bad indirectly activates 127222385 [CYC] group.
* Bcl2 binds Sod1.
* Sod1 activates Superoxide/Hydrogen peroxide/Peroxynitrite.
* Sod1 inhibits Bcl2, Tomm40l/Tomm40 and Vdac1.
* Sod1 indirectly inhibits Sdha group (Sdha, Sdhb, Sdhc, Sdhd, 127214858 [SDHB], 127234957 [SDHB], 127222110 [SDHD]) and BOP69_gp07 group (BOP69_gp07, BOP69_gp11, BOP69_gp10, Cox7a2l, 127228584 [COX4], 127234699 [COX4], 127231812 [COX5A], 127220855 [COX5B], 127236762 [COX5B], 127215993 [COX6A], 127227703 [COX6A], 127238390 [COX6B], 127238700 [COX6B], 127235327 [COX6C], 127212991 [COX7A], 127233672 [COX7A], 127238724 [COX7A], 127217663 [COX7B]).
* Superoxide/Hydrogen peroxide/Peroxynitrite inhibits Slc1a2.
* Bcl2 has lost its interaction with 127222385 [CYC] group.
* Als2 binds Rac1.
* Als2 has lost its interaction with Rab5a.
* Nos2 activates Nitric oxide.
* Pink1 activates Prkn.
* The complex of Tbk1 + Tank activates Smcr8 by phosphorylation.
* The complex of Tbk1 + Tank has lost its interaction with Optn and Sqstm1.
* Sqstm1 has lost its interaction with Map1lc3a/Map1lc3b.
* Optn has lost its interaction with Map1lc3a/Map1lc3b.
* Mtor inhibits the complex of Ulk1/Ulk2 + Atg13 + Rb1cc1 + Atg101 by phosphorylation.
* The complex of C9orf72 + Wdr41 + Smcr8 activates Rab8a/Rab39b.
* Rab1a has lost its interaction with C9orf72.
* C9orf72 has lost its interaction with the complex of Ulk1/Ulk2 + Atg13 + Rb1cc1 + Atg101.
* Ambra1 activates the complex of Becn1 + Pik3r4 + Nrbf2 + Pik3c3 + Atg14 by phosphorylation.
* The complex of Becn1 + Pik3r4 + Nrbf2 + Pik3c3 + Atg14 activates 1-Phosphatidyl-1D-myo-inositol 3-phosphate.
* 1-Phosphatidyl-1D-myo-inositol 3-phosphate activates Wipi1/Wipi2.
* Atg2a/Atg2b binds Wipi1/Wipi2.
* Sod1 inhibits the complex of Psma6 group (Psma6, Psma2, Psma4, Psma7, Psma8, Psma5, Psma1, Psma3, Psmb6, Psmb7, Psmb3, Psmb2, Psmb5, Psmb1, Psmb4, 127229833 [PSMA6], 127214347 [PSMA7], 127234693 [PSMA3], 127220386 [PSMB3], 127232788 [PSMB3]) + Psmc2 group (Psmc2, Psmc1, Psmc4, Psmc6, Psmc3, Psmc5, Psmd2, Psmd1, Psmd3, Psmd9, Psmd12, Psmd11, Psmd6, Psmd7, Psmd13, Psmd14, Psmd8, Adrm1, 127232122 [PSMC1], 127238256 [PSMD7], 127231057 [PSMD13]) by phosphorylation.
* Sod1 has lost its interaction with Ppp3cb group (Ppp3cb, Ppp3ca, Ppp3cc, Ppp3r2, Ppp3r1).
* Sod1 inhibits Derl1.
* Ppp3cb group has lost its interaction with Tardbp.
* Tardbp indirectly inhibits the complex of Psma6 group + Psmc2 group.
* The complex of Ulk1/Ulk2 + Atg13 + Atg101 activates the complex of Becn1 + Pik3r4 + Nrbf2 + Pik3c3 + Atg14 by phosphorylation.
* Ncbp1 binds RNA.
* Nxf1/127218415 [NXF] binds RNA.
* Alyref binds RNA.
* Nxt2/Nxt1 binds RNA.
* Srsf7/127226024 [SRSF3]/127234261 [SRSF3] binds RNA.
* The complex of Prkn + Hdac6 activates Tardbp by ubiquitination.
* Tardbp has lost its interaction with RNA.
* Fus has lost its interaction with RNA.
* Atxn2/Atxn2l/127235627 [ATXN2] has lost its interaction with RNA.
* Hnrnpa3 group (Hnrnpa3, Hnrnpa1, Hnrnpa2b1, 127222367 [HNRNPA1_3]) has lost its interaction with RNA.
* L-Glutamate activates Gria1 group (Gria1, Gria2, Grin1, Grin2a, Grin2b, Grin2c, Grin2d).
* Sod1 inhibits Hspa5 by phosphorylation.
* Hspa5 inhibits Atf6, Ern1 and Eif2ak3 by phosphorylation.
* Ern1 activates Xbp1 and Traf2.
* Traf2 activates Map3k5 and 127216920 [CASP12].
* Atf6 induces expression of Ddit3.
* Eif2ak3 activates Eif2s1.
* Eif2s1 activates Atf4.
* Atf4 induces expression of Ddit3.
* Chchd10 has lost its interaction with Tardbp.
* Vapb inhibits Atf6 by phosphorylation.
* Tnf activates Tnfrsf1a/Tnfrsf1b.
* Tnfrsf1a/Tnfrsf1b activates Daxx.
* Daxx activates Map3k5.
* Map3k5 activates Map2k3 and Map2k6 by phosphorylation.
* Map2k6 activates Mapk13 group (Mapk13, Mapk14, Mapk12, Mapk11, 127225455 [P38]) by phosphorylation.
* Mapk13 group phosphorylates Nefl, Nefm and Nefh.
* Nefh inhibits Kif5a group (Kif5a, Kif5c, Kif5b, Klc2, Klc1, Klc4, Klc3, 127227511 [KLC]).
* Nefm inhibits Kif5a group.
* Nefl inhibits Kif5a group.
* Map2k3 activates Mapk13 group by phosphorylation.
* Nos1 activates Nitric oxide.
* Nrg1 group (Nrg1, Nrg2, Nrg3, Nrg4) has lost its interaction with Erbb4.
* Copper activates Sod1.
* Sod1 activates Hydrogen peroxide.
* Gpx3 group (Gpx3, Gpx8, Gpx7, Gpx6, Gpx5, Gpx2, Gpx1) activates H2O.
* Cat activates H2O.
* Sod1 activates Hydroxyl radical.
* Hydroxyl radical inhibits Nefl, Nefm and Nefh.
* Sod1 inhibits Nefl.
* Prph binds Nefl, Nefm and Nefh.
* Sod1 inhibits the complex of Hap1 + Dctn1 group (Dctn1, Dctn2, Dctn3, Dctn4, Dctn5, Dctn6, Actr1a, Actr1b, Actr10, 127224896 [DCTN5]) + Dnah12 group (Dnah12, Dnah11, Dnah9, Dnah2, Dnah17, Dnah5, Dnah14, Dnah8, Dnah7, Dnah3, Dnah6, Dnah1, Dnah10, Dnali1, Dnai1, Dnai2, Dnal1, Dnal4).

[Genes]
* Sdha (127220879): succinate dehydrogenase [ubiquinone] flavoprotein subunit, mitochondrial isoform X1 [K00234; EC 1.3.5.1]
* Sdhb (127213191): succinate dehydrogenase [ubiquinone] iron-sulfur subunit, mitochondrial [K00235; EC 1.3.5.1]
* 127214858: succinate dehydrogenase [ubiquinone] iron-sulfur subunit, mitochondrial [K00235; EC 1.3.5.1]
* 127234957: LOW QUALITY PROTEIN: succinate dehydrogenase [ubiquinone] iron-sulfur subunit, mitochondrial-like [K00235; EC 1.3.5.1]
* Sdhc (127223562): succinate dehydrogenase cytochrome b560 subunit, mitochondrial [K00236]
* 127222110: succinate dehydrogenase [ubiquinone] cytochrome b small subunit, mitochondrial-like [K00237]
* Sdhd (127231714): succinate dehydrogenase [ubiquinone] cytochrome b small subunit, mitochondrial [K00237]
* 127229373: cytochrome b-c1 complex subunit Rieske, mitochondrial [K00411; EC 7.1.1.8]
* 127234176: LOW QUALITY PROTEIN: cytochrome b-c1 complex subunit Rieske, mitochondrial-like [K00411; EC 7.1.1.8]
* BOP69_gp01 (30213880): cytochrome b [K00412]
* 127225607: cytochrome c1, heme protein, mitochondrial [K00413]
* 127236238: cytochrome b-c1 complex subunit 1, mitochondrial [K00414]
* 127228268: cytochrome b-c1 complex subunit 2, mitochondrial [K00415]
* 127225195: cytochrome b-c1 complex subunit 6, mitochondrial [K00416]
* 127232158: cytochrome b-c1 complex subunit 7-like [K00417]
* 127235340: cytochrome b-c1 complex subunit 7 [K00417]
* 127219303: cytochrome b-c1 complex subunit 8 [K00418]
* Gpx3 (127219275): glutathione peroxidase 3 [K00432; EC 1.11.1.9]
* Gpx8 (127221159): probable glutathione peroxidase 8 [K00432; EC 1.11.1.9]
* Gpx7 (127225135): glutathione peroxidase 7 [K00432; EC 1.11.1.9]
* Gpx6 (127229609): glutathione peroxidase 6 [K00432; EC 1.11.1.9]
* Gpx5 (127229625): epididymal secretory glutathione peroxidase [K00432; EC 1.11.1.9]
* Gpx2 (127230717): glutathione peroxidase 2 [K00432; EC 1.11.1.9]
* Gpx1 (127236579): glutathione peroxidase 1 [K00432; EC 1.11.1.9]
* Pik3c3 (127235104): phosphatidylinositol 3-kinase catalytic subunit type 3 [K00914; EC 2.7.1.137]
* 127216912: caspase-1 [K01370; EC 3.4.22.36]
* Apaf1 (127237866): apoptotic protease-activating factor [K02084]
* BOP69_gp09 (30213874): ATP synthase F0 subunit 8 [K02125]
* BOP69_gp08 (30213849): ATP synthase F0 subunit 6 [K02126]
* 127221396: LOW QUALITY PROTEIN: ATP synthase F(0) complex subunit B1, mitochondrial-like [K02127]
* Atp5pb (127233069): ATP synthase F(0) complex subunit B1, mitochondrial isoform X1 [K02127]
* 127214556: ATP synthase F(0) complex subunit C2, mitochondrial [K02128]
* 127214557: ATP synthase F(0) complex subunit C2, mitochondrial [K02128]
* 127215909: ATP synthase F(0) complex subunit C2, mitochondrial-like [K02128]
* 127217469: ATP synthase F(0) complex subunit C2, mitochondrial [K02128]
* 127220028: ATP synthase F(0) complex subunit C2, mitochondrial-like [K02128]
* 127220598: ATP synthase F(0) complex subunit C1, mitochondrial [K02128]
* 127222152: ATP synthase F(0) complex subunit C2, mitochondrial-like [K02128]
* Atp5mc3 (127222403): ATP synthase F(0) complex subunit C3, mitochondrial [K02128]
* 127224096: ATP synthase F(0) complex subunit C2, mitochondrial [K02128]
* 127225202: ATP synthase F(0) complex subunit C2, mitochondrial [K02128]
* 127225599: ATP synthase F(0) complex subunit C2, mitochondrial-like [K02128]
* Atp5mc2 (127226169): ATP synthase F(0) complex subunit C2, mitochondrial [K02128]
* 127230764: ATP synthase F(0) complex subunit C2, mitochondrial-like [K02128]
* Atp5mc1 (127238618): ATP synthase F(0) complex subunit C1, mitochondrial [K02128]
* Atp5pf (127227454): ATP synthase-coupling factor 6, mitochondrial [K02131]
* Atp5f1a (127235073): ATP synthase subunit alpha, mitochondrial [K02132]
* Atp5f1b (127215643): ATP synthase subunit beta, mitochondrial [K02133; EC 7.1.2.2]
* Atp5f1d (127216638): ATP synthase subunit delta, mitochondrial [K02134]
* 127226968: ATP synthase subunit gamma, mitochondrial [K02136]
* Atp5f1c (127229828): ATP synthase subunit gamma, mitochondrial [K02136]
* Atp5po (127227528): ATP synthase subunit O, mitochondrial [K02137]
* Atp5pd (127219094): ATP synthase subunit d, mitochondrial isoform X1 [K02138]
* 127234711: ATP synthase subunit d, mitochondrial-like [K02138]
* Bad (127228773): bcl2-associated agonist of cell death isoform X1 [K02158]
* Bax (127213848): apoptosis regulator BAX isoform X1 [K02159]
* Bcl2 (127236284): apoptosis regulator Bcl-2 [K02161]
* Casp3 (127220536): caspase-3 [K02187; EC 3.4.22.56]
* BOP69_gp11 (30213871): cytochrome c oxidase subunit I [K02256; EC 7.1.1.9]
* BOP69_gp10 (30213873): cytochrome c oxidase subunit II [K02261]
* BOP69_gp07 (30213850): cytochrome c oxidase subunit III [K02262]
* 127228584: cytochrome c oxidase subunit 4 isoform 2, mitochondrial [K02263]
* 127234699: cytochrome c oxidase subunit 4 isoform 1, mitochondrial [K02263]
* 127231812: cytochrome c oxidase subunit 5A, mitochondrial [K02264]
* 127220855: cytochrome c oxidase subunit 5B, mitochondrial-like [K02265]
* 127236762: cytochrome c oxidase subunit 5B, mitochondrial [K02265]
* 127215993: cytochrome c oxidase subunit 6A1, mitochondrial [K02266]
* 127227703: cytochrome c oxidase subunit 6A2, mitochondrial [K02266]
* 127238390: cytochrome c oxidase subunit 6B2 isoform X1 [K02267]
* 127238700: cytochrome c oxidase subunit 6B1 [K02267]
* 127235327: cytochrome c oxidase subunit 6C-2 [K02268]
* 127212991: cytochrome c oxidase subunit 7A2, mitochondrial [K02270]
* Cox7a2l (127214896): cytochrome c oxidase subunit 7A-related protein, mitochondrial [K02270]
* 127233672: cytochrome c oxidase subunit 7A-related protein, mitochondrial-like [K02270]
* 127238724: cytochrome c oxidase subunit 7A1, mitochondrial [K02270]
* 127217663: cytochrome c oxidase subunit 7B, mitochondrial [K02271]
* Daxx (127224255): death-associated protein 6 [K02308]
* Psma1 (127228220): proteasome subunit alpha type-1 [K02725; EC 3.4.25.1]
* Psma2 (127229753): proteasome subunit alpha type-2 [K02726; EC 3.4.25.1]
* Psma3 (127230667): proteasome subunit alpha type-3 [K02727; EC 3.4.25.1]
* 127234693: proteasome subunit alpha type-3-like [K02727; EC 3.4.25.1]
* Psma4 (127231769): proteasome subunit alpha type-4 [K02728; EC 3.4.25.1]
* Psma5 (127216856): proteasome subunit alpha type-5 [K02729; EC 3.4.25.1]
* 127229833: proteasome subunit alpha type-6 [K02730; EC 3.4.25.1]
* Psma6 (127230597): proteasome subunit alpha type-6 [K02730; EC 3.4.25.1]
* 127214347: LOW QUALITY PROTEIN: proteasome subunit alpha type-8-like [K02731; EC 3.4.25.1]
* Psma7 (127222700): proteasome subunit alpha type-7 [K02731; EC 3.4.25.1]
* Psma8 (127234935): proteasome subunit alpha-type 8 [K02731; EC 3.4.25.1]
* Psmb1 (127237728): proteasome subunit beta type-1 [K02732; EC 3.4.25.1]
* Psmb2 (127225364): proteasome subunit beta type-2 [K02734; EC 3.4.25.1]
* Psmb3 (127215098): proteasome subunit beta type-3 [K02735; EC 3.4.25.1]
* 127220386: proteasome subunit beta type-3-like [K02735; EC 3.4.25.1]
* 127232788: proteasome subunit beta type-3 [K02735; EC 3.4.25.1]
* Psmb4 (127233047): proteasome subunit beta type-4 [K02736; EC 3.4.25.1]
* Psmb5 (127230424): proteasome subunit beta type-5 [K02737; EC 3.4.25.1]
* Psmb6 (127219004): proteasome subunit beta type-6 [K02738; EC 3.4.25.1]
* Psmb7 (127222866): proteasome subunit beta type-7 [K02739; EC 3.4.25.1]
* Psmd2 (127226974): 26S proteasome regulatory subunit N1 [K03028]
* Psmd14 (127222483): 26S proteasome regulatory subunit N11 [K03030]
* Psmd8 (127238573): 26S proteasome regulatory subunit N12 [K03031]
* Psmd1 (127226643): 26S proteasome regulatory subunit N2 [K03032]
* Psmd3 (127215512): 26S proteasome regulatory subunit N3 [K03033]
* Psmd12 (127218467): 26S proteasome regulatory subunit N5 [K03035]
* Psmd11 (127218798): 26S proteasome regulatory subunit N6 [K03036]
* Psmd6 (127238231): 26S proteasome regulatory subunit N7 [K03037]
* Psmd7 (127234438): 26S proteasome regulatory subunit N8 [K03038]
* 127238256: 26S proteasome regulatory subunit N8 [K03038]
* Psmd13 (127228515): 26S proteasome regulatory subunit N9 [K03039]
* 127231057: 26S proteasome regulatory subunit N9 [K03039]
* Psmc2 (127214374): 26S proteasome regulatory subunit T1 [K03061]
* Psmc1 (127231061): 26S proteasome regulatory subunit T2 [K03062]
* 127232122: 26S proteasome regulatory subunit T2 [K03062]
* Psmc4 (127238885): 26S proteasome regulatory subunit T3 [K03063]
* Psmc6 (127216400): 26S proteasome regulatory subunit T4 [K03064]
* Psmc3 (127222256): 26S proteasome regulatory subunit T5 [K03065]
* Psmc5 (127218303): 26S proteasome regulatory subunit T6 [K03066]
* Tnf (127224347): tumor necrosis factor [K03156]
* Tnfrsf1a (127213032): tumor necrosis factor receptor superfamily member 1A [K03158]
* Traf2 (127222603): TNF receptor-associated factor 2 isoform X1 [K03173; EC 2.3.2.27]
* Eif2s1 (127230900): translation initiation factor 2 subunit 1 [K03237]
* Cat (127222174): catalase [K03781; EC 1.11.1.6]
* BOP69_gp13 (30213863): NADH dehydrogenase subunit 1 [K03878; EC 7.1.1.2]
* BOP69_gp12 (30213866): NADH dehydrogenase subunit 2 [K03879; EC 7.1.1.2]
* BOP69_gp06 (30213875): NADH dehydrogenase subunit 3 [K03880; EC 7.1.1.2]
* BOP69_gp04 (30213853): NADH dehydrogenase subunit 4 [K03881; EC 7.1.1.2]
* BOP69_gp05 (30213876): NADH dehydrogenase subunit 4L [K03882; EC 7.1.1.2]
* BOP69_gp03 (30213879): NADH dehydrogenase subunit 5 [K03883; EC 7.1.1.2]
* BOP69_gp02 (30213855): NADH dehydrogenase subunit 6 [K03884; EC 7.1.1.2]
* Ndufs1 (127226362): NADH-ubiquinone oxidoreductase 75 kDa subunit, mitochondrial [K03934; EC 7.1.1.2]
* Ndufs2 (127223568): NADH dehydrogenase [ubiquinone] iron-sulfur protein 2, mitochondrial [K03935; EC 7.1.1.2]
* Ndufs3 (127222286): NADH dehydrogenase [ubiquinone] iron-sulfur protein 3, mitochondrial [K03936; EC 7.1.1.2]
* Ndufs5 (127225317): NADH dehydrogenase [ubiquinone] iron-sulfur protein 5 [K03938]
* 127231389: NADH dehydrogenase [ubiquinone] iron-sulfur protein 5-like [K03938]
* 127233027: NADH dehydrogenase [ubiquinone] iron-sulfur protein 5 [K03938]
* Ndufs6 (127220858): NADH dehydrogenase [ubiquinone] iron-sulfur protein 6, mitochondrial [K03939]
* Ndufs7 (127216631): NADH dehydrogenase [ubiquinone] iron-sulfur protein 7, mitochondrial [K03940; EC 7.1.1.2]
* Ndufs8 (127228614): NADH dehydrogenase [ubiquinone] iron-sulfur protein 8, mitochondrial [K03941; EC 7.1.1.2]
* Ndufv1 (127228621): NADH dehydrogenase [ubiquinone] flavoprotein 1, mitochondrial [K03942; EC 7.1.1.2]
* Ndufv2 (127226765): NADH dehydrogenase [ubiquinone] flavoprotein 2, mitochondrial [K03943; EC 7.1.1.2]
* Ndufv3 (127224173): NADH dehydrogenase [ubiquinone] flavoprotein 3, mitochondrial [K03944]
* Ndufa2 (127235179): NADH dehydrogenase [ubiquinone] 1 alpha subcomplex subunit 2 [K03946]
* 127225561: NADH dehydrogenase [ubiquinone] 1 alpha subcomplex subunit 3 [K03947]
* Ndufa3 (127238962): NADH dehydrogenase [ubiquinone] 1 alpha subcomplex subunit 3 [K03947]
* Coxfa4 (127215318): cytochrome c oxidase subunit NDUFA4 [K03948]
* Coxfa4l2 (127215662): NADH dehydrogenase [ubiquinone] 1 alpha subcomplex subunit 4-like 2 [K03948]
* 127227199: cytochrome c oxidase subunit NDUFA4 [K03948]
* Ndufa5 (127215361): NADH dehydrogenase [ubiquinone] 1 alpha subcomplex subunit 5 [K03949]
* Ndufa6 (127225860): NADH dehydrogenase [ubiquinone] 1 alpha subcomplex subunit 6 [K03950]
* Ndufa7 (127217788): NADH dehydrogenase [ubiquinone] 1 alpha subcomplex subunit 7 [K03951]
* Ndufa8 (127222829): NADH dehydrogenase [ubiquinone] 1 alpha subcomplex subunit 8 [K03952]
* Ndufa9 (127212845): NADH dehydrogenase [ubiquinone] 1 alpha subcomplex subunit 9, mitochondrial [K03953]
* 127218502: LOW QUALITY PROTEIN: NADH dehydrogenase [ubiquinone] 1 alpha subcomplex subunit 10, mitochondrial-like [K03954]
* Ndufa10 (127226704): NADH dehydrogenase [ubiquinone] 1 alpha subcomplex subunit 10, mitochondrial [K03954]
* Ndufab1 (127228294): acyl carrier protein, mitochondrial [K03955]
* Ndufa11 (127216779): NADH dehydrogenase [ubiquinone] 1 alpha subcomplex subunit 11 [K03956]
* Ndufb2 (127214232): NADH dehydrogenase [ubiquinone] 1 beta subcomplex subunit 2, mitochondrial [K03958]
* Ndufb3 (127226334): NADH dehydrogenase [ubiquinone] 1 beta subcomplex subunit 3 [K03959]
* 127213479: NADH dehydrogenase [ubiquinone] 1 beta subcomplex subunit 4-like [K03960]
* Ndufb4 (127227152): NADH dehydrogenase [ubiquinone] 1 beta subcomplex subunit 4 [K03960]
* 127227382: NADH dehydrogenase [ubiquinone] 1 beta subcomplex subunit 4-like [K03960]
* Ndufb5 (127223336): NADH dehydrogenase [ubiquinone] 1 beta subcomplex subunit 5, mitochondrial [K03961]
* Ndufb6 (127224505): NADH dehydrogenase [ubiquinone] 1 beta subcomplex subunit 6 isoform X1 [K03962]
* Ndufb7 (127229861): NADH dehydrogenase [ubiquinone] 1 beta subcomplex subunit 7 [K03963]
* Ndufb8 (127233334): NADH dehydrogenase [ubiquinone] 1 beta subcomplex subunit 8, mitochondrial [K03964]
* Ndufb9 (127235381): NADH dehydrogenase [ubiquinone] 1 beta subcomplex subunit 9 [K03965]
* Ndufb10 (127219546): NADH dehydrogenase [ubiquinone] 1 beta subcomplex subunit 10 [K03966]
* Ndufc1 (127216294): NADH dehydrogenase [ubiquinone] 1 subunit C1, mitochondrial [K03967]
* Ndufc2 (127227923): NADH dehydrogenase [ubiquinone] 1 subunit C2 [K03968]
* Ppp3cb (127214138): serine/threonine-protein phosphatase 2B catalytic subunit beta isoform isoform X1 [K04348; EC 3.1.3.16]
* Ppp3ca (127222969): protein phosphatase 3 catalytic subunit alpha isoform X1 [K04348; EC 3.1.3.16]
* Ppp3cc (127230207): serine/threonine-protein phosphatase 2B catalytic subunit gamma isoform isoform X1 [K04348; EC 3.1.3.16]
* Atf4 (127225814): cyclic AMP-dependent transcription factor ATF-4 [K04374]
* Rac1 (127237270): ras-related C3 botulinum toxin substrate 1 isoform X1 [K04392]
* Casp9 (127213328): caspase-9 [K04399; EC 3.4.22.62]
* Map3k5 (127215051): mitogen-activated protein kinase kinase kinase 5 isoform X1 [K04426; EC 2.7.11.25]
* Map2k3 (127219179): dual specificity mitogen-activated protein kinase kinase 3 [K04432; EC 2.7.12.2]
* Map2k6 (127218712): dual specificity mitogen-activated protein kinase kinase 6 [K04433; EC 2.7.12.2]
* Mapk13 (127224210): mitogen-activated protein kinase 13 [K04441; EC 2.7.11.24]
* Mapk14 (127224217): mitogen-activated protein kinase 14 isoform X1 [K04441; EC 2.7.11.24]
* 127225455: mitogen-activated protein kinase 13-like [K04441; EC 2.7.11.24]
* Mapk12 (127225941): mitogen-activated protein kinase 12 isoform X1 [K04441; EC 2.7.11.24]
* Mapk11 (127225942): mitogen-activated protein kinase 11 [K04441; EC 2.7.11.24]
* Tp53 (127219059): cellular tumor antigen p53 isoform X1 [K04451]
* 127231704: cellular tumor antigen p53-like [K04451]
* Ddit3 (127215671): DNA damage-inducible transcript 3 [K04452]
* Ubqln2 (127218310): ubiquilin [K04523]
* Ubqln3 (127228081): ubiquilin [K04523]
* Ubqln1 (127229168): ubiquilin [K04523]
* Ubqln4 (127233054): ubiquilin [K04523]
* Prkn (127237704): E3 ubiquitin-protein ligase parkin [K04556; EC 2.3.2.31]
* Sod1 (127227503): superoxide dismutase [Cu-Zn] [K04565; EC 1.15.1.1]
* Ccs (127228661): copper chaperone for superoxide dismutase [K04569]
* Bcl2l1 (127228545): Bcl-2-like 1 (apoptosis regulator Bcl-X) [K04570]
* Nefl (127230229): neurofilament light polypeptide [K04572]
* Nefm (127230228): neurofilament medium polypeptide (neurofilament 3) [K04573]
* Nefh (127233634): neurofilament heavy polypeptide [K04574]
* Als2 (127226341): amyotrophic lateral sclerosis 2 protein [K04575]
* Hap1 (127216082): huntingtin-associated protein 1 [K04647]
* Dctn1 (127235787): dynactin subunit 1 isoform X1 [K04648]
* Bid (127236186): BH3-interacting domain death agonist [K04726]
* 127216920: caspase 12 [K04741; EC 3.4.22.-]
* Itpr3 (127224232): inositol 1,4,5-trisphosphate receptor type 3 isoform X1 [K04960]
* Erbb4 (127226409): receptor tyrosine-protein kinase erbB-4 [K05085; EC 2.7.10.1]
* Tnfrsf1b (127213303): tumor necrosis factor receptor superfamily member 1B [K05141]
* Gria1 (127219258): glutamate receptor 1 [K05197]
* Gria2 (127232868): glutamate receptor 2 isoform X1 [K05198]
* Grin1 (127222586): glutamate receptor ionotropic, NMDA 1 isoform X1 [K05208]
* Grin2a (127219678): glutamate receptor ionotropic, NMDA 2A [K05209]
* Grin2b (127212936): glutamate receptor ionotropic, NMDA 2B [K05210]
* Grin2c (127219023): glutamate receptor ionotropic, NMDA 2C [K05211]
* Grin2d (127213665): glutamate receptor ionotropic, NMDA 2D [K05212]
* Tbk1 (127215702): serine/threonine-protein kinase TBK1 [K05410; EC 2.7.11.10]
* Nrg1 (127220404): neuregulin 1 [K05455]
* Nrg2 (127235160): neuregulin 2 [K05456]
* Nrg3 (127238323): neuregulin 3 [K05457]
* Nrg4 (127231775): neuregulin 4 [K05458]
* Slc1a2 (127222173): solute carrier family 1 (glial high affinity glutamate transporter), member 2 [K05613]
* Pink1 (127213306): serine/threonine-protein kinase PINK1, mitochondrial [K05688; EC 2.7.11.1]
* 127214100: actin beta/gamma 1 [K05692]
* 127214101: actin beta/gamma 1 [K05692]
* 127217780: actin beta/gamma 1 [K05692]
* Actg1 (127220241): actin, cytoplasmic 2 [K05692]
* 127234394: actin beta/gamma 1 [K05692]
* 127234395: actin beta/gamma 1 [K05692]
* 127234396: actin beta/gamma 1 [K05692]
* Actb (127237213): actin, cytoplasmic 1 isoform X1 [K05692]
* 127237366: actin beta/gamma 1 [K05692]
* Pfn2 (127216351): profilin [K05759]
* 127217863: profilin [K05759]
* Pfn1 (127218995): profilin [K05759]
* Pfn4 (127220167): profilin [K05759]
* Pfn3 (127229070): profilin [K05759]
* Vdac1 (127219298): voltage-dependent anion-selective channel protein 1 isoform X1 [K05862]
* Ppp3r2 (127224691): calcineurin subunit B type 2 [K06268]
* Ppp3r1 (127233971): calcineurin subunit B type 1 [K06268]
* Adrm1 (127222681): 26S proteasome regulatory subunit N13 [K06691]
* Psmd9 (127216089): 26S proteasome regulatory subunit N4 [K06693]
* Mtor (127213510): serine/threonine-protein kinase mTOR [K07203; EC 2.7.11.1]
* 127212994: tubulin alpha [K07374]
* 127213112: tubulin alpha [K07374]
* 127226045: tubulin alpha [K07374]
* 127226047: tubulin alpha [K07374]
* 127226048: tubulin alpha [K07374]
* 127226461: tubulin alpha [K07374]
* Tubal3 (127229737): tubulin alpha chain-like 3 [K07374]
* Tuba8 (127236145): tubulin alpha-8 chain [K07374]
* Tubb4a (127216800): tubulin beta-4A chain [K07375]
* Tubb4b (127222574): tubulin beta-4B chain [K07375]
* Tubb1 (127222820): tubulin beta-1 chain [K07375]
* Tubb (127224367): tubulin beta chain [K07375]
* 127229353: tubulin beta-2B chain isoform X1 [K07375]
* Tubb6 (127234080): tubulin beta-6 chain isoform X1 [K07375]
* Tubb3 (127234743): tubulin beta-3 chain [K07375]
* Prph (127226050): peripherin [K07607]
* Rab1a (127233842): Ras-related protein Rab-1A [K07874]
* Rab5a (127236500): Ras-related protein Rab-5A [K07887]
* Rab8a (127217264): ras-related protein Rab-8A [K07901]
* Rab39b (127218402): Ras-related protein Rab-39B [K07925]
* Ulk2 (127219160): serine/threonine-protein kinase ULK2 isoform X1 [K08269; EC 2.7.11.1]
* Atg13 (127222238): autophagy-related protein 13 [K08331]
* Pik3r4 (127237438): phosphoinositide 3-kinase regulatory subunit 4 [K08333; EC 2.7.11.1]
* Becn1 (127216630): beclin-1 isoform X1 [K08334]
* 127222385: cytochrome c, testis-specific [K08738]
* 127231040: cytochrome c, somatic-like [K08738]
* 127231460: cytochrome c, somatic-like [K08738]
* 127235691: cytochrome c, somatic [K08738]
* Ern1 (127218183): serine/threonine-protein kinase/endoribonuclease IRE1 [K08852; EC 2.7.11.1, 3.1.26.-]
* Eif2ak3 (127235535): eukaryotic translation initiation factor 2-alpha kinase 3 [K08860; EC 2.7.11.1]
* Xbp1 (127233638): X box-binding protein 1 [K09027]
* Atf6 (127223556): cyclic AMP-dependent transcription factor ATF-6 alpha [K09054]
* Tpr (127223394): nucleoprotein TPR [K09291]
* Hspa5 (127222808): endoplasmic reticulum chaperone BiP [K09490; EC 5.6.1.10]
* Kif5a (127215673): kinesin heavy chain [K10396; EC 5.6.1.3]
* Kif5c (127222536): kinesin heavy chain [K10396; EC 5.6.1.3]
* Kif5b (127237451): kinesin-1 heavy chain [K10396; EC 5.6.1.3]
* 127227511: LOW QUALITY PROTEIN: kinesin light chain 2-like [K10407]
* Klc2 (127228680): kinesin light chain 2 [K10407]
* Klc1 (127231172): kinesin light chain 1 [K10407]
* Klc4 (127236767): kinesin light chain 4 isoform X1 [K10407]
* Klc3 (127239043): kinesin light chain 3 [K10407]
* Dnah12 (127216158): dynein axonemal heavy chain 12 [K10408]
* Dnah11 (127216938): dynein axonemal heavy chain 11 [K10408]
* Dnah9 (127219121): dynein axonemal heavy chain 9 [K10408]
* Dnah2 (127219836): dynein axonemal heavy chain 2 [K10408]
* Dnah17 (127219838): dynein axonemal heavy chain 17 [K10408]
* Dnah5 (127220684): dynein axonemal heavy chain 5 [K10408]
* Dnah14 (127223299): dynein axonemal heavy chain 14 [K10408]
* Dnah8 (127224182): dynein axonemal heavy chain 8 [K10408]
* Dnah7 (127226294): dynein axonemal heavy chain 7 [K10408]
* Dnah3 (127228260): dynein axonemal heavy chain 3 [K10408]
* Dnah6 (127235652): dynein axonemal heavy chain 6 [K10408]
* Dnah1 (127236846): dynein axonemal heavy chain 1 [K10408]
* Dnah10 (127236936): dynein axonemal heavy chain 10 [K10408]
* Dnai1 (127224538): dynein axonemal intermediate chain 1 isoform X1 [K10409]
* Dnali1 (127225338): axonemal dynein light intermediate polypeptide 1 [K10410]
* Dnal1 (127230962): dynein axonemal light chain 1 [K10411]
* Dnal4 (127225806): dynein axonemal light chain 4 [K10412]
* Dctn2 (127215670): dynactin subunit 2 [K10424]
* Dctn3 (127224544): dynactin subunit 3 [K10425]
* Dctn4 (127234218): dynactin subunit 4 isoform X1 [K10426]
* 127224896: dynactin subunit 5-like [K10427]
* Dctn5 (127228293): dynactin subunit 5 [K10427]
* Dctn6 (127220414): dynactin subunit 6 [K10428]
* Map1lc3a (127228212): microtubule-associated proteins 1A/1B light chain 3A [K10435]
* Map1lc3b (127234628): microtubule-associated proteins 1A/1B light chain 3B [K10435]
* Setx (127222680): probable helicase senataxin isoform X1 [K10706; EC 5.6.2.5, 5.6.2.3]
* Vapb (127222881): vesicle-associated membrane protein-associated protein B [K10707]
* Dnai2 (127218866): dynein axonemal intermediate chain 2 isoform X1 [K11143]
* Ndufb11 (127218277): NADH dehydrogenase [ubiquinone] 1 beta subcomplex subunit 11, mitochondrial [K11351]
* 127230881: NADH dehydrogenase [ubiquinone] 1 beta subcomplex subunit 11, mitochondrial-like [K11351]
* 127237386: NADH dehydrogenase [ubiquinone] 1 beta subcomplex subunit 11, mitochondrial-like [K11351]
* Ndufa12 (127237896): NADH dehydrogenase [ubiquinone] 1 alpha subcomplex subunit 12 [K11352]
* Ndufa13 (127217171): NADH dehydrogenase [ubiquinone] 1 alpha subcomplex subunit 13 [K11353]
* Hdac6 (127218541): histone deacetylase 6 isoform X1 [K11407; EC 3.5.1.98]
* Tomm40l (127223565): mitochondrial import receptor subunit TOM40 [K11518]
* Tomm40 (127238851): mitochondrial import receptor subunit TOM40 [K11518]
* Derl1 (127235207): Derlin-1 [K11519]
* 127223979: E3 SUMO-protein ligase RanBP2 [K12172; EC 2.3.2.-]
* Chmp2b (127227427): charged multivesicular body protein 2B [K12192]
* Tank (127222484): TRAF family member-associated NF-kappa-B activator [K12650]
* 127222367: heterogeneous nuclear ribonucleoprotein A3-like [K12741]
* Hnrnpa3 (127222392): heterogeneous nuclear ribonucleoprotein A3 isoform X1 [K12741]
* Hnrnpa1 (127226154): heterogeneous nuclear ribonucleoprotein A1 isoform X1 [K12741]
* Alyref (127220334): THO complex subunit 4 [K12881]
* Ncbp1 (127224633): nuclear cap-binding protein subunit 1 [K12882]
* 127226024: serine/arginine-rich splicing factor 3-like [K12892]
* 127234261: serine/arginine-rich splicing factor 3-like [K12892]
* Srsf7 (127217020): serine/arginine-rich splicing factor 7 [K12896]
* Fus (127228412): RNA-binding protein FUS [K13098]
* Hnrnpa2b1 (127235508): heterogeneous nuclear ribonucleoprotein A2/B1 [K13158]
* Matr3 (127235155): matrin 3 [K13213]
* Nos1 (127216013): nitric oxide synthase, brain [K13240; EC 1.14.13.39]
* Nos2 (127218827): nitric oxide synthase, inducible [K13241; EC 1.14.13.39]
* Vcp (127224579): transitional endoplasmic reticulum ATPase [K13525]
* 127225551: transitional endoplasmic reticulum ATPase [K13525]
* 127218407: protein transport protein SEC13 [K14004]
* Sec13 (127236129): protein transport protein SEC13 [K14004]
* 127218415: nuclear RNA export factor 2-like [K14284]
* Nxf1 (127228808): nuclear RNA export factor 1 [K14284]
* Nxt2 (127217153): NTF2-related export protein 1/2 [K14285]
* Nxt1 (127221325): NTF2-related export protein 1/2 [K14285]
* Nup50 (127225897): nuclear pore complex protein Nup50 [K14295]
* 127236077: nuclear pore complex protein Nup50 [K14295]
* Nup153 (127229276): nuclear pore complex protein Nup153 [K14296]
* Nup98 (127228004): nuclear pore complex protein Nup98-Nup96 [K14297]
* Rae1 (127222841): mRNA export factor [K14298]
* Seh1l (127234317): nucleoporin SEH1 [K14299]
* Nup133 (127234736): nuclear pore complex protein Nup133 [K14300]
* Nup107 (127215715): nuclear pore complex protein Nup107 [K14301]
* Nup37 (127237891): nuclear pore complex protein Nup37 [K14302]
* Nup160 (127222257): nuclear pore complex protein Nup160 [K14303]
* Nup85 (127219144): nuclear pore complex protein Nup85 [K14304]
* Nup43 (127237654): nuclear pore complex protein Nup43 [K14305]
* Nup62 (127213724): nuclear pore complex protein Nup62 [K14306]
* Nup58 (127230315): nucleoporin p58/p45 [K14307]
* Nup54 (127232213): nuclear pore complex protein Nup54 [K14308]
* Nup93 (127234856): nuclear pore complex protein Nup93 [K14309]
* Nup205 (127215435): nuclear pore complex protein Nup205 [K14310]
* Nup188 (127222716): nuclear pore complex protein Nup188 [K14311]
* Nup155 (127220627): nuclear pore complex protein Nup155 [K14312]
* Nup35 (127222357): nuclear pore complex protein Nup53 [K14313]
* Nup210l (127232726): nuclear pore complex protein Nup210 [K14314]
* Nup210 (127236027): nuclear pore complex protein Nup210 [K14314]
* Ndc1 (127225117): nucleoporin NDC1 [K14315]
* Pom121c (127237012): nuclear pore complex protein Nup121 [K14316]
* Nup214 (127222753): nuclear pore complex protein Nup214 [K14317]
* Nup88 (127218980): nuclear pore complex protein Nup88 [K14318]
* Sqstm1 (127219353): sequestosome-1 isoform X1 [K14381]
* Actr1a (127233208): alpha-centractin [K16575]
* Actr1b (127236758): beta-centractin [K16575]
* Actr10 (127230665): actin-related protein 10 [K16576]
* Ang (127216217): angiogenin [K16631; EC 3.1.27.-]
* Anxa7 (127214141): annexin A7/11 [K17095]
* Anxa11 (127216144): annexin A7/11 [K17095]
* 127221499: annexin A7/11 [K17095]
* Rb1cc1 (127231931): RB1-inducible coiled-coil protein 1 [K17589]
* Atg14 (127216426): beclin 1-associated autophagy-related key regulator [K17889]
* Atg2a (127228728): autophagy-related protein 2 [K17906]
* Atg2b (127231121): autophagy-related protein 2 [K17906]
* Wipi1 (127218649): autophagy-related protein 18 [K17908]
* Wipi2 (127237315): autophagy-related protein 18 [K17908]
* Ambra1 (127222235): activating molecule in BECN1-regulated autophagy protein 1 [K17985]
* Gle1 (127222701): nucleoporin GLE1 [K18723]
* Spg11 (127221550): spatacsin [K19026]
* Atg101 (127226101): autophagy-related protein 101 [K19730]
* Optn (127237482): optineurin [K19946]
* Sigmar1 (127224545): sigma non-opioid intracellular receptor [K20719]
* Mcu (127223994): calcium uniporter protein, mitochondrial isoform X1 [K20858]
* Nrbf2 (127224064): nuclear receptor-binding factor 2 [K21246]
* Ulk1 (127215928): serine/threonine-protein kinase ULK1 [K21357; EC 2.7.11.1]
* Chchd10 (127224117): coiled-coil-helix-coiled-coil-helix domain-containing protein 10 [K22759]
* Fig4 (127215165): phosphatidylinositol 3,5-bisphosphate 5-phosphatase [K22913; EC 3.1.3.-]
* Tardbp (127213458): TAR DNA-binding protein 43 [K23600]
* C9orf72 (127224486): guanine nucleotide exchange protein C9orf72 [K23609]
* Wdr41 (127221088): WD repeat-containing protein 41 [K23610]
* Smcr8 (127219184): guanine nucleotide exchange protein SMCR8 [K23611]
* Atxn2 (127216057): ataxin-2 [K23625]
* Atxn2l (127228329): ataxin-2 [K23625]
* 127235627: ataxin-2 [K23625]

This pathway is Amyotrophic lateral sclerosis - Phodopus roborovskii (desert hamster).
KEGG pathway prob05014
Class: Human Diseases > Neurodegenerative disease
